Polypeptide chain elongation in Paracoccus seriniphilus

Class: Protein biosynthesis. Proteins placed by automatic annotation (unreviewed entries).

Other members. Genes: efp (SAMN05444959_10462, A0A239PRH3)
